Organism: Soonwooa buanensis. Proteins placed by automatic annotation (unreviewed entries).

Member: enoyl-[acyl-carrier-protein] reductase (NADH) (EC 1.3.1.9); trans-2-enoyl-CoA reductase (NAD(+)) (EC 1.3.1.44). Genes: fabV (SAMN05660477_03051, A0A1T5GQ59)
  a 2,3-saturated acyl-[ACP] + NAD(+) = a (2E)-enoyl-[ACP] + NADH + H(+) [RHEA:10240]
  a 2,3-saturated acyl-CoA + NAD(+) = a (2E)-enoyl-CoA + NADH + H(+) [RHEA:18177]
Member: beta-ketoacyl-[acyl-carrier-protein] synthase III (EC 2.3.1.180). Genes: fabH (SAMN05660477_00339, A0A1T5CTV6)
  malonyl-[ACP] + acetyl-CoA + H(+) = 3-oxobutanoyl-[ACP] + CO2 + CoA [RHEA:12080]
Member: 3-oxoacyl-[acyl-carrier-protein] reductase (EC 1.1.1.100). Genes: SAMN05660477_02321 (A0A1T5FV85)
  a (3R)-hydroxyacyl-[ACP] + NADP(+) = a 3-oxoacyl-[ACP] + NADPH + H(+) [RHEA:17397]
Member: beta-ketoacyl-[acyl-carrier-protein] synthase I (EC 2.3.1.41); beta-ketoacyl-[acyl-carrier-protein] synthase II (EC 2.3.1.179). Genes: SAMN05660477_00759 (A0A1T5DJ10)
  a fatty acyl-[ACP] + malonyl-[ACP] + H(+) = a 3-oxoacyl-[ACP] + holo-[ACP] + CO2 [RHEA:22836]
  (9Z)-hexadecenoyl-[ACP] + malonyl-[ACP] + H(+) = 3-oxo-(11Z)-octadecenoyl-[ACP] + holo-[ACP] + CO2 [RHEA:55040]
Other members. Genes: acpP (SAMN05660477_00758, A0A1T5DIP2), SAMN05660477_02144 (A0A1T5FLW0)

Pathway: fatty acid biosynthesis (lipid metabolism) in Soonwooa buanensis.
